Organism: Lotus japonicus
Source: MapMan bin assignment (MapMan store resource 543)

Genes assigned to this bin (18):
lotjagi4g1v0028900 lotjagi4g1v0409600 lotjagi3g1v0187300 lotjagi2g1v0398900 lotjagi4g1v0107800 lotjagi6g1v0357600 lotjagi6g1v0292500 lotjagi2g1v0139500 lotjagi1g1v0319100 lotjagi1g1v0351300 lotjagi1g1v0251800 lotjagi3g1v0527900 lotjagi5g1v0298300 lotjagi4g1v0427600 lotjagi2g1v0402300 lotjagi3g1v0468400 lotjagi1g1v0118000_lc lotjagi1g1v0773200

MapMan bin: Protein modification > phosphorylation > STE protein kinase superfamily > protein kinase (MAP3K-MEKK)
Identifier: 18.4.2.2
Parent bin: Protein modification > phosphorylation > STE protein kinase superfamily
